One subsystem of 1858794.9 (emmamglass/ProbioticsAndWomensHealth), a genome-scale metabolic model of Mycobacterium talmoniae: 8 reactions and 16 genes.
The model file names no subsystems; reactions are grouped by the subsystem or pathway that their identifiers have in BiGG, VMH, KEGG or MetaCyc, so a group may be only a fragment of its pathway.
The model names genes by KEGG entries, such as mir:OCQ_50400. These are probably homologs, not this organism's own genes.

1. Alcohol:Nad+ Oxidoreductase, EC 1.1.1.1
   (2-Naphthyl)methanol + NAD <=> 2-Naphthaldehyde + NADH + H+  (cytosol)
   Genes: mir:OCQ_50400 or mdx:BTO20_12475 or mmal:CKJ54_12165 or mxe:MYXE_06840 or mthn:4412656_03991 or ene:ENT_01630 or mmin:MMIN_00990 or alo:CRK58325 or zpr:ZPR_1705 or mnv:MNVI_18990 or lfu:HR49_11570 or tuz:TUZN_2066 or bts:Btus_1061 or rpb:RPB_1148 or rpy:Y013_06250

2. 1-Hydroxymethylnaphthalene:Nad+ Oxidoreductase, EC 1.1.1.1
   1-Naphthalenemethanol + NAD <=> 1-Naphthaldehyde + NADH + H+  (cytosol)
   Genes: mir:OCQ_50400 or mdx:BTO20_12475 or mmal:CKJ54_12165 or mxe:MYXE_06840 or mthn:4412656_03991 or ene:ENT_01630 or mmin:MMIN_00990 or alo:CRK58325 or zpr:ZPR_1705 or mnv:MNVI_18990 or lfu:HR49_11570 or tuz:TUZN_2066 or bts:Btus_1061 or rpb:RPB_1148 or rpy:Y013_06250

3. naphthalene,NADH:oxygen oxidoreductase (1,2-hydroxylating), EC 1.14.12.12
   2-Methylnaphthalene + NADH + O2 + H+ => cis-1,2-Dihydroxy-1,2-dihydro-7-methylnaphthalene + NAD  (cytosol)
   Genes: bana:BARAN1_0305

4. naphthalene,NADH:oxygen oxidoreductase (1,2-hydroxylating), EC 1.14.12.12
   1-Methylnaphthalene + NADH + O2 + H+ => cis-1,2-Dihydroxy-1,2-dihydro-8-methylnaphthalene + NAD  (cytosol)
   Genes: bana:BARAN1_0305

5. naphthalene,NADH:oxygen oxidoreductase (1,2-hydroxylating), EC 1.14.12.12
   NADH + O2 + H+ + (2-Naphthyl)methanol => cis-1,2-Dihydroxy-1,2-dihydro-7-hydroxymethylnaphthalene + NAD  (cytosol)
   Genes: bana:BARAN1_0305

6. Salicylate,Nadph:Oxygen Oxidoreductase (5-Hydroxylating), EC 1.14.13.-
   SALC + NADPH + O2 + H+ => Gentisate + H2O + NADP  (cytosol)
   Genes: bana:BARAN1_0305

7. rxn07523, EC 1.14.13.-, 1.14.13.172
   NADH + O2 + H+ + SALC => H2O + NAD + Gentisate  (cytosol)
   Genes: bana:BARAN1_0305

8. naphthalene,NADH:oxygen oxidoreductase (1,2-hydroxylating), EC 1.14.12.12
   Naphthalene + NADH + O2 + H+ => cis-1,2-Dihydronaphthalene-1,2-diol + NAD  (cytosol)
   Genes: bana:BARAN1_0305

Genes: mir:OCQ_50400, mdx:BTO20_12475, mmal:CKJ54_12165, mxe:MYXE_06840, mthn:4412656_03991, ene:ENT_01630, mmin:MMIN_00990, alo:CRK58325, zpr:ZPR_1705, mnv:MNVI_18990, lfu:HR49_11570, tuz:TUZN_2066, bts:Btus_1061, rpb:RPB_1148, rpy:Y013_06250, bana:BARAN1_0305

Subsystem: Naphthalene degradation